Glycerophospholipid metabolism in Microbulbifer thermotolerans DAU221 (part 1 of 2)
Subsystem of EMBL GEMs Microbulbifer thermotolerans DAU221, a genome-scale metabolic model of Microbulbifer thermotolerans DAU221. It holds 180 reactions and 18 genes.
The model file names no subsystems; reactions are grouped by the subsystem or pathway that their identifiers have in BiGG, VMH, KEGG or MetaCyc, so a group may be only a fragment of its pathway.

1. 2-acyl-glycerophospho-ethanolamine acyltransferase (n-C12:0) (2AGPEAT120)
   2-Acyl-sn-glycero-3-phosphoethanolamine (n-C12:0) + ATP + Dodecanoate (n-C12:0) -> AMP + Phosphatidylethanolamine (didodecanoyl, n-C12:0) + Diphosphate  (cytosol)
   Genes: A3224_RS02925 [WP_067151246_1]

2. 2-acyl-glycerophospho-ethanolamine acyltransferase (n-C14:0) (2AGPEAT140)
   2-Acyl-sn-glycero-3-phosphoethanolamine (n-C14:0) + ATP + Tetradecanoate (n-C14:0) -> AMP + Phosphatidylethanolamine (ditetradecanoyl, n-C14:0) + Diphosphate  (cytosol)
   Genes: A3224_RS02925 [WP_067151246_1]

3. 2-acyl-glycerophospho-ethanolamine acyltransferase (n-C14:1) (2AGPEAT141)
   2-Acyl-sn-glycero-3-phosphoethanolamine (n-C14:1) + ATP + Tetradecenoate (n-C14:1) -> AMP + Phosphatidylethanolamine (ditetradec-7-enoyl, n-C14:1) + Diphosphate  (cytosol)
   Genes: A3224_RS02925 [WP_067151246_1]

4. 2-acyl-glycerophospho-ethanolamine acyltransferase (n-C16:1) (2AGPEAT161)
   2-Acyl-sn-glycero-3-phosphoethanolamine (n-C16:1) + ATP + Hexadecenoate (n-C16:1) -> AMP + Phosphatidylethanolamine (dihexadec-9enoyl, n-C16:1) + Diphosphate  (cytosol)
   Genes: A3224_RS02925 [WP_067151246_1]

5. 2-acyl-glycerophospho-ethanolamine acyltransferase (n-C18:1) (2AGPEAT181)
   2-Acyl-sn-glycero-3-phosphoethanolamine (n-C18:1) + ATP + Octadecenoate (n-C18:1) -> AMP + Phosphatidylethanolamine (dioctadec-11-enoyl, n-C18:1) + Diphosphate  (cytosol)
   Genes: A3224_RS02925 [WP_067151246_1]

6. 2-acyl-glycerophospho-glycerol acyltransferase (n-C12:0) (2AGPGAT120)
   2-Acyl-sn-glycero-3-phosphoglycerol (n-C12:0) + ATP + Dodecanoate (n-C12:0) -> AMP + Phosphatidylglycerol (didodecanoyl, n-C12:0) + Diphosphate  (cytosol)
   Genes: A3224_RS02925 [WP_067151246_1]

7. 2-acyl-glycerophospho-glycerol acyltransferase (n-C14:0) (2AGPGAT140)
   2-Acyl-sn-glycero-3-phosphoglycerol (n-C14:0) + ATP + Tetradecanoate (n-C14:0) -> AMP + Phosphatidylglycerol (ditetradecanoyl, n-C14:0) + Diphosphate  (cytosol)
   Genes: A3224_RS02925 [WP_067151246_1]

8. 2-acyl-glycerophospho-glycerol acyltransferase (n-C14:1) (2AGPGAT141)
   2-Acyl-sn-glycero-3-phosphoglycerol (n-C14:1) + ATP + Tetradecenoate (n-C14:1) -> AMP + Phosphatidylglycerol (ditetradec-7-enoyl, n-C14:1) + Diphosphate  (cytosol)
   Genes: A3224_RS02925 [WP_067151246_1]

9. 2-acyl-glycerophospho-glycerol acyltransferase (n-C16:1) (2AGPGAT161)
   2-Acyl-sn-glycero-3-phosphoglycerol (n-C16:1) + ATP + Hexadecenoate (n-C16:1) -> AMP + Phosphatidylglycerol (dihexadec-9-enoyl, n-C16:1) + Diphosphate  (cytosol)
   Genes: A3224_RS02925 [WP_067151246_1]

10. 2-acyl-glycerophospho-glycerol acyltransferase (n-C18:1) (2AGPGAT181)
   2-Acyl-sn-glycero-3-phosphoglycerol (n-C18:1) + ATP + Octadecenoate (n-C18:1) -> AMP + Phosphatidylglycerol (dioctadec-11-enoyl, n-C18:1) + Diphosphate  (cytosol)
   Genes: A3224_RS02925 [WP_067151246_1]

11. Acyl-(acyl carrier protein):phosphate acyltransferase (C12:0) (ACPPAT120)
   Dodecanoyl-ACP (n-C12:0ACP) + H+ + Phosphate -> Acyl carrier protein + Dodecanoly-phosphate (n-C12:0)  (cytosol)
   Genes: acpP [WP_067080870_1] and plsX [WP_067153170_1]

12. Acyl-phosphate:glycerol-3-phosphate acyltransferase (C12:0) (APG3PAT120)
   Dodecanoly-phosphate (n-C12:0) + Glycerol 3-phosphate -> 1-dodecanoyl-sn-glycerol 3-phosphate + H+ + Phosphate  (cytosol)

13. 1-tetradecanoyl-sn-glycerol 3-phosphate O-acyltransferase (n-C12:0) (AGPAT120), EC 2.3.1.51
   1-dodecanoyl-sn-glycerol 3-phosphate + Dodecanoyl-ACP (n-C12:0ACP) -> Acyl carrier protein + 1,2-didodecanoyl-sn-glycerol 3-phosphate  (cytosol)

14. CDP-diacylglycerol synthetase (n-C12:0) (DASYN120), EC 2.7.7.41
   CTP + H+ + 1,2-didodecanoyl-sn-glycerol 3-phosphate -> CDP-1,2-didodecanoylglycerol + Diphosphate  (cytosol)
   Genes: WP_074900831.1

15. Phosphatidylglycerol synthase (n-C12:0) (PGSA120), EC 2.7.8.5
   CDP-1,2-didodecanoylglycerol + Glycerol 3-phosphate -> CMP + H+ + Phosphatidylglycerophosphate (didodecanoyl, n-C12:0)  (cytosol)
   Genes: pgsA [WP_067153386_1]

16. Phosphatidylglycerol phosphate phosphatase (n-C14:0) (PGPP120), EC 3.1.3.27
   H2O + Phosphatidylglycerophosphate (didodecanoyl, n-C12:0) -> Phosphatidylglycerol (didodecanoyl, n-C12:0) + Phosphate  (cytosol)
   Genes: A3224_RS12610 [WP_067155246_1]

17. Phosphatidylserine syntase (n-C12:0) (PSSA120), EC 2.7.8.8
   CDP-1,2-didodecanoylglycerol + L-Serine -> CMP + H+ + Phosphatidylserine (didodecanoyl, n-C12:0)  (cytosol)
   Genes: pssA [WP_067151213_1]

18. Phosphatidylserine decarboxylase (n-C12:0) (PSD120), EC 4.1.1.65
   H+ + Phosphatidylserine (didodecanoyl, n-C12:0) -> CO2 + Phosphatidylethanolamine (didodecanoyl, n-C12:0)  (cytosol)
   Genes: asd [WP_067150355_1]

19. Acyl-(acyl carrier protein):phosphate acyltransferase (C14:0) (ACPPAT140)
   H+ + Myristoyl-ACP (n-C14:0ACP) + Phosphate -> Acyl carrier protein + Tetradecanoyl-phosphate (n-C14:0)  (cytosol)
   Genes: acpP [WP_067080870_1] and plsX [WP_067153170_1]

20. Acyl-phosphate:glycerol-3-phosphate acyltransferase (C14:0) (APG3PAT140)
   Glycerol 3-phosphate + Tetradecanoyl-phosphate (n-C14:0) -> 1-tetradecanoyl-sn-glycerol 3-phosphate + H+ + Phosphate  (cytosol)

21. 1-tetradecanoyl-sn-glycerol 3-phosphate O-acyltransferase (n-C14:0) (AGPAT140), EC 2.3.1.51
   1-tetradecanoyl-sn-glycerol 3-phosphate + Myristoyl-ACP (n-C14:0ACP) -> Acyl carrier protein + 1,2-ditetradecanoyl-sn-glycerol 3-phosphate  (cytosol)

22. CDP-diacylglycerol synthetase (n-C14:0) (DASYN140), EC 2.7.7.41
   CTP + H+ + 1,2-ditetradecanoyl-sn-glycerol 3-phosphate -> CDP-1,2-ditetradecanoylglycerol + Diphosphate  (cytosol)
   Genes: WP_074900831.1

23. Phosphatidylglycerol synthase (n-C14:0) (PGSA140)
   CDP-1,2-ditetradecanoylglycerol + Glycerol 3-phosphate -> CMP + H+ + Phosphatidylglycerophosphate (ditetradecanoyl, n-C14:0)  (cytosol)

24. Phosphatidylglycerol phosphate phosphatase (n-C14:0) (PGPP140)
   H2O + Phosphatidylglycerophosphate (ditetradecanoyl, n-C14:0) -> Phosphatidylglycerol (ditetradecanoyl, n-C14:0) + Phosphate  (cytosol)
   Genes: A3224_RS12610 [WP_067155246_1]

25. Phosphatidylserine syntase (n-C14:0) (PSSA140)
   CDP-1,2-ditetradecanoylglycerol + L-Serine -> CMP + H+ + Phosphatidylserine (ditetradecanoyl, n-C14:0)  (cytosol)

26. Phosphatidylserine decarboxylase (n-C14:0) (PSD140)
   H+ + Phosphatidylserine (ditetradecanoyl, n-C14:0) -> CO2 + Phosphatidylethanolamine (ditetradecanoyl, n-C14:0)  (cytosol)

27. Acyl-(acyl carrier protein):phosphate acyltransferase (C14:1) (ACPPAT141)
   H+ + Phosphate + Cis-tetradec-7-enoyl-[acyl-carrier protein] (n-C14:1) -> Acyl carrier protein + Tetradecanoyl-phosphate (n-C14:1)  (cytosol)
   Genes: acpP [WP_067080870_1] and plsX [WP_067153170_1]

28. Acyl-phosphate:glycerol-3-phosphate acyltransferase (C14:1) (APG3PAT141)
   Glycerol 3-phosphate + Tetradecanoyl-phosphate (n-C14:1) -> 1-tetradec-7-enoyl-sn-glycerol 3-phosphate + H+ + Phosphate  (cytosol)

29. 1-tetradec-7-enoyl-sn-glycerol 3-phosphate O-acyltransferase (n-C14:1) (AGPAT141), EC 2.3.1.51
   1-tetradec-7-enoyl-sn-glycerol 3-phosphate + Cis-tetradec-7-enoyl-[acyl-carrier protein] (n-C14:1) -> Acyl carrier protein + 1,2-ditetradec-7-enoyl-sn-glycerol 3-phosphate  (cytosol)

30. CDP-diacylglycerol synthetase (n-C14:1) (DASYN141), EC 2.7.7.41
   CTP + H+ + 1,2-ditetradec-7-enoyl-sn-glycerol 3-phosphate -> CDP-1,2-ditetradec-7-enoylglycerol + Diphosphate  (cytosol)
   Genes: WP_074900831.1

31. Phosphatidylglycerol synthase (n-C14:1) (PGSA141)
   CDP-1,2-ditetradec-7-enoylglycerol + Glycerol 3-phosphate -> CMP + H+ + Phosphatidylglycerophosphate (ditetradec-7-enoyl, n-C14:1)  (cytosol)

32. Phosphatidylglycerol phosphate phosphatase (n-C14:1) (PGPP141)
   H2O + Phosphatidylglycerophosphate (ditetradec-7-enoyl, n-C14:1) -> Phosphatidylglycerol (ditetradec-7-enoyl, n-C14:1) + Phosphate  (cytosol)
   Genes: A3224_RS12610 [WP_067155246_1]

33. Phosphatidylserine syntase (n-C14:1) (PSSA141)
   CDP-1,2-ditetradec-7-enoylglycerol + L-Serine -> CMP + H+ + Phosphatidylserine (ditetradec-7-enoyl, n-C14:1)  (cytosol)

34. Phosphatidylserine decarboxylase (n-C14:1) (PSD141)
   H+ + Phosphatidylserine (ditetradec-7-enoyl, n-C14:1) -> CO2 + Phosphatidylethanolamine (ditetradec-7-enoyl, n-C14:1)  (cytosol)

35. Acyl-(acyl carrier protein):phosphate acyltransferase (C16:0) (ACPPAT160)
   H+ + Palmitoyl-ACP (n-C16:0ACP) + Phosphate -> Acyl carrier protein + Hexadecanoyl-phosphate (n-C16:0)  (cytosol)
   Genes: acpP [WP_067080870_1] and plsX [WP_067153170_1]

36. Acyl-phosphate:glycerol-3-phosphate acyltransferase (C16:0) (APG3PAT160)
   Glycerol 3-phosphate + Hexadecanoyl-phosphate (n-C16:0) -> 1-hexadecanoyl-sn-glycerol 3-phosphate + H+ + Phosphate  (cytosol)

37. 1-hexadecanoyl-sn-glycerol 3-phosphate O-acyltransferase (n-C16:0) (AGPAT160), EC 2.3.1.51
   1-hexadecanoyl-sn-glycerol 3-phosphate + Palmitoyl-ACP (n-C16:0ACP) -> Acyl carrier protein + 1,2-dihexadecanoyl-sn-glycerol 3-phosphate  (cytosol)

38. CDP-diacylglycerol synthetase (n-C16:0) (DASYN160), EC 2.7.7.41
   CTP + H+ + 1,2-dihexadecanoyl-sn-glycerol 3-phosphate -> CDP-1,2-dihexadecanoylglycerol + Diphosphate  (cytosol)
   Genes: WP_074900831.1

39. Phosphatidylglycerol synthase (n-C16:0) (PGSA160), EC 2.7.8.5
   CDP-1,2-dihexadecanoylglycerol + Glycerol 3-phosphate -> CMP + H+ + Phosphatidylglycerophosphate (dihexadecanoyl, n-C16:0)  (cytosol)
   Genes: pgsA [WP_067153386_1]

40. Phosphatidylglycerol phosphate phosphatase (n-C16:0) (PGPP160), EC 3.1.3.27
   H2O + Phosphatidylglycerophosphate (dihexadecanoyl, n-C16:0) -> Phosphatidylglycerol (dihexadecanoyl, n-C16:0) + Phosphate  (cytosol)
   Genes: A3224_RS12610 [WP_067155246_1]

41. Phosphatidylserine syntase (n-C16:0) (PSSA160), EC 2.7.8.8
   CDP-1,2-dihexadecanoylglycerol + L-Serine -> CMP + H+ + Phosphatidylserine (dihexadecanoyl, n-C16:0)  (cytosol)
   Genes: pssA [WP_067151213_1]

42. Phosphatidylserine decarboxylase (n-C16:0) (PSD160), EC 4.1.1.65
   H+ + Phosphatidylserine (dihexadecanoyl, n-C16:0) -> CO2 + Phosphatidylethanolamine (dihexadecanoyl, n-C16:0)  (cytosol)
   Genes: asd [WP_067150355_1]

43. Acyl-(acyl carrier protein):phosphate acyltransferase (C16:1) (ACPPAT161)
   H+ + Cis-hexadec-9-enoyl-[acyl-carrier protein] (n-C16:1) + Phosphate -> Acyl carrier protein + Hexadecanoyl-phosphate (n-C16:1)  (cytosol)
   Genes: acpP [WP_067080870_1] and plsX [WP_067153170_1]

44. Acyl-phosphate:glycerol-3-phosphate acyltransferase (C16:1) (APG3PAT161)
   Glycerol 3-phosphate + Hexadecanoyl-phosphate (n-C16:1) -> 1-hexadec-9-enoyl-sn-glycerol 3-phosphate + H+ + Phosphate  (cytosol)

45. 1-hexadec-7-enoyl-sn-glycerol 3-phosphate O-acyltransferase (n-C16:1) (AGPAT161), EC 2.3.1.51
   1-hexadec-9-enoyl-sn-glycerol 3-phosphate + Cis-hexadec-9-enoyl-[acyl-carrier protein] (n-C16:1) -> Acyl carrier protein + 1,2-dihexadec-9-enoyl-sn-glycerol 3-phosphate  (cytosol)

46. CDP-diacylglycerol synthetase (n-C16:1) (DASYN161), EC 2.7.7.41
   CTP + H+ + 1,2-dihexadec-9-enoyl-sn-glycerol 3-phosphate -> CDP-1,2-dihexadec-9-enoylglycerol + Diphosphate  (cytosol)
   Genes: WP_074900831.1

47. Phosphatidylglycerol synthase (n-C16:1) (PGSA161), EC 2.7.8.5
   CDP-1,2-dihexadec-9-enoylglycerol + Glycerol 3-phosphate -> CMP + H+ + Phosphatidylglycerophosphate (dihexadec-9-enoyl, n-C16:1)  (cytosol)
   Genes: pgsA [WP_067153386_1]

48. Phosphatidylglycerol phosphate phosphatase (n-C16:1) (PGPP161), EC 3.1.3.27
   H2O + Phosphatidylglycerophosphate (dihexadec-9-enoyl, n-C16:1) -> Phosphatidylglycerol (dihexadec-9-enoyl, n-C16:1) + Phosphate  (cytosol)
   Genes: A3224_RS12610 [WP_067155246_1]

49. Phosphatidylserine syntase (n-C16:1) (PSSA161), EC 2.7.8.8
   CDP-1,2-dihexadec-9-enoylglycerol + L-Serine -> CMP + H+ + Phosphatidylserine (dihexadec-9-enoyl, n-C16:1)  (cytosol)
   Genes: pssA [WP_067151213_1]

50. Phosphatidylserine decarboxylase (n-C16:1) (PSD161), EC 4.1.1.65
   H+ + Phosphatidylserine (dihexadec-9-enoyl, n-C16:1) -> CO2 + Phosphatidylethanolamine (dihexadec-9enoyl, n-C16:1)  (cytosol)
   Genes: asd [WP_067150355_1]

51. Acyl-(acyl carrier protein):phosphate acyltransferase (C18:0) (ACPPAT180)
   H+ + Octadecanoyl-ACP (n-C18:0ACP) + Phosphate -> Acyl carrier protein + Octadecanoyl-phosphate (n-C18:0)  (cytosol)
   Genes: acpP [WP_067080870_1] and plsX [WP_067153170_1]

52. Acyl-phosphate:glycerol-3-phosphate acyltransferase (C18:0) (APG3PAT180)
   Glycerol 3-phosphate + Octadecanoyl-phosphate (n-C18:0) -> 1-octadecanoyl-sn-glycerol 3-phosphate + H+ + Phosphate  (cytosol)

53. 1-octadecanoyl-sn-glycerol 3-phosphate O-acyltransferase (n-C18:0) (AGPAT180), EC 2.3.1.51
   1-octadecanoyl-sn-glycerol 3-phosphate + Octadecanoyl-ACP (n-C18:0ACP) -> Acyl carrier protein + 1,2-dioctadecanoyl-sn-glycerol 3-phosphate  (cytosol)

54. CDP-diacylglycerol synthetase (n-C18:0) (DASYN180), EC 2.7.7.41
   CTP + H+ + 1,2-dioctadecanoyl-sn-glycerol 3-phosphate -> CDP-1,2-dioctadecanoylglycerol + Diphosphate  (cytosol)
   Genes: WP_074900831.1

55. Phosphatidylglycerol synthase (n-C18:0) (PGSA180), EC 2.7.8.5
   CDP-1,2-dioctadecanoylglycerol + Glycerol 3-phosphate -> CMP + H+ + Phosphatidylglycerophosphate (dioctadecanoyl, n-C18:0)  (cytosol)
   Genes: pgsA [WP_067153386_1]

56. Phosphatidylglycerol phosphate phosphatase (n-C18:0) (PGPP180), EC 3.1.3.27
   H2O + Phosphatidylglycerophosphate (dioctadecanoyl, n-C18:0) -> Phosphatidylglycerol (dioctadecanoyl, n-C18:0) + Phosphate  (cytosol)
   Genes: A3224_RS12610 [WP_067155246_1]

57. Phosphatidylserine syntase (n-C18:0) (PSSA180), EC 2.7.8.8
   CDP-1,2-dioctadecanoylglycerol + L-Serine -> CMP + H+ + Phosphatidylserine (dioctadecanoyl, n-C18:0)  (cytosol)
   Genes: pssA [WP_067151213_1]

58. Phosphatidylserine decarboxylase (n-C18:0) (PSD180), EC 4.1.1.65
   H+ + Phosphatidylserine (dioctadecanoyl, n-C18:0) -> CO2 + Phosphatidylethanolamine (dioctadecanoyl, n-C18:0)  (cytosol)
   Genes: asd [WP_067150355_1]

59. Acyl-(acyl carrier protein):phosphate acyltransferase (C18:1) (ACPPAT181)
   H+ + Cis-octadec-11-enoyl-[acyl-carrier protein] (n-C18:1) + Phosphate -> Acyl carrier protein + Octadecanoyl-phosphate (n-C18:1)  (cytosol)
   Genes: acpP [WP_067080870_1] and plsX [WP_067153170_1]

60. Acyl-phosphate:glycerol-3-phosphate acyltransferase (C18:1) (APG3PAT181)
   Glycerol 3-phosphate + Octadecanoyl-phosphate (n-C18:1) -> 1-octadec-11-enoyl-sn-glycerol 3-phosphate + H+ + Phosphate  (cytosol)

61. 1-octadec-7-enoyl-sn-glycerol 3-phosphate O-acyltransferase (n-C18:1) (AGPAT181), EC 2.3.1.51
   1-octadec-11-enoyl-sn-glycerol 3-phosphate + Cis-octadec-11-enoyl-[acyl-carrier protein] (n-C18:1) -> Acyl carrier protein + 1,2-dioctadec-11-enoyl-sn-glycerol 3-phosphate  (cytosol)

62. CDP-diacylglycerol synthetase (n-C18:1) (DASYN181), EC 2.7.7.41
   CTP + H+ + 1,2-dioctadec-11-enoyl-sn-glycerol 3-phosphate -> CDP-1,2-dioctadec-11-enoylglycerol + Diphosphate  (cytosol)
   Genes: WP_074900831.1

63. Phosphatidylglycerol synthase (n-C18:1) (PGSA181), EC 2.7.8.5
   CDP-1,2-dioctadec-11-enoylglycerol + Glycerol 3-phosphate -> CMP + H+ + Phosphatidylglycerophosphate (dioctadec-11-enoyl, n-C18:1)  (cytosol)
   Genes: pgsA [WP_067153386_1]

64. Phosphatidylglycerol phosphate phosphatase (n-C18:1) (PGPP181), EC 3.1.3.27
   H2O + Phosphatidylglycerophosphate (dioctadec-11-enoyl, n-C18:1) -> Phosphatidylglycerol (dioctadec-11-enoyl, n-C18:1) + Phosphate  (cytosol)
   Genes: A3224_RS12610 [WP_067155246_1]

65. Phosphatidylserine syntase (n-C18:1) (PSSA181), EC 2.7.8.8
   CDP-1,2-dioctadec-11-enoylglycerol + L-Serine -> CMP + H+ + Phosphatidylserine (dioctadec-11-enoyl, n-C18:1)  (cytosol)
   Genes: pssA [WP_067151213_1]

66. Phosphatidylserine decarboxylase (n-C18:1) (PSD181), EC 4.1.1.65
   H+ + Phosphatidylserine (dioctadec-11-enoyl, n-C18:1) -> CO2 + Phosphatidylethanolamine (dioctadec-11-enoyl, n-C18:1)  (cytosol)
   Genes: asd [WP_067150355_1]

67. Diacylglycerol kinase (n-C12:0) (DAGK120)
   1,2-Diacyl-sn-glycerol (didodecanoyl, n-C12:0) + ATP -> ADP + H+ + 1,2-didodecanoyl-sn-glycerol 3-phosphate  (cytosol)
   Genes: A3224_RS01950 [WP_067150773_1]

68. Diacylglycerol kinase (n-C14:0) (DAGK140)
   1,2-Diacyl-sn-glycerol (ditetradecanoyl, n-C14:0) + ATP -> ADP + H+ + 1,2-ditetradecanoyl-sn-glycerol 3-phosphate  (cytosol)
   Genes: A3224_RS01950 [WP_067150773_1]

69. Diacylglycerol kinase (n-C14:1) (DAGK141)
   1,2-Diacyl-sn-glycerol (ditetradec-7-enoyl, n-C14:1) + ATP -> ADP + H+ + 1,2-ditetradec-7-enoyl-sn-glycerol 3-phosphate  (cytosol)
   Genes: A3224_RS01950 [WP_067150773_1]

70. Diacylglycerol kinase (n-C16:0) (DAGK160), EC 2.7.1.107
   1,2-Diacyl-sn-glycerol (dihexadecanoyl, n-C16:0) + ATP -> ADP + H+ + 1,2-dihexadecanoyl-sn-glycerol 3-phosphate  (cytosol)
   Genes: A3224_RS01950 [WP_067150773_1]

71. Diacylglycerol kinase (n-C16:1) (DAGK161)
   1,2-Diacyl-sn-glycerol (dihexadec-9-enoyl, n-C16:1) + ATP -> ADP + H+ + 1,2-dihexadec-9-enoyl-sn-glycerol 3-phosphate  (cytosol)
   Genes: A3224_RS01950 [WP_067150773_1]

72. Diacylglycerol kinase (n-C18:0) (DAGK180)
   1,2-Diacyl-sn-glycerol (dioctadecanoyl, n-C18:0) + ATP -> ADP + H+ + 1,2-dioctadecanoyl-sn-glycerol 3-phosphate  (cytosol)
   Genes: A3224_RS01950 [WP_067150773_1]

73. Diacylglycerol kinase (n-C18:1) (DAGK181)
   1,2-Diacyl-sn-glycerol (dioctadec-11-enoyl, n-C18:1) + ATP -> ADP + H+ + 1,2-dioctadec-11-enoyl-sn-glycerol 3-phosphate  (cytosol)
   Genes: A3224_RS01950 [WP_067150773_1]

74. Glycerophosphodiester phosphodiesterase (Glycerophosphocholine) (GPDDA1), EC 3.1.4.46
   Sn-Glycero-3-phosphocholine + H2O -> Choline + Glycerol 3-phosphate + H+  (cytosol)
   Genes: A3224_RS03720 [WP_067151670_1] or WP_067152048.1 or glpQ [WP_082817364_1] or WP_082817415.1

75. Glycerol-3-phosphate acyltransferase (C12:0) (G3PAT120), EC 2.3.1.15
   Dodecanoyl-ACP (n-C12:0ACP) + Glycerol 3-phosphate -> 1-dodecanoyl-sn-glycerol 3-phosphate + Acyl carrier protein  (cytosol)

76. Glycerol-3-phosphate acyltransferase (C14:0) (G3PAT140), EC 2.3.1.15
   Glycerol 3-phosphate + Myristoyl-ACP (n-C14:0ACP) -> 1-tetradecanoyl-sn-glycerol 3-phosphate + Acyl carrier protein  (cytosol)

77. Glycerol-3-phosphate acyltransferase (C14:1) (G3PAT141), EC 2.3.1.15
   Glycerol 3-phosphate + Cis-tetradec-7-enoyl-[acyl-carrier protein] (n-C14:1) -> 1-tetradec-7-enoyl-sn-glycerol 3-phosphate + Acyl carrier protein  (cytosol)

78. Glycerol-3-phosphate acyltransferase (C16:0) (G3PAT160), EC 2.3.1.15
   Glycerol 3-phosphate + Palmitoyl-ACP (n-C16:0ACP) -> 1-hexadecanoyl-sn-glycerol 3-phosphate + Acyl carrier protein  (cytosol)

79. Glycerol-3-phosphate acyltransferase (C16:1) (G3PAT161), EC 2.3.1.15
   Glycerol 3-phosphate + Cis-hexadec-9-enoyl-[acyl-carrier protein] (n-C16:1) -> 1-hexadec-9-enoyl-sn-glycerol 3-phosphate + Acyl carrier protein  (cytosol)

80. Glycerol-3-phosphate acyltransferase (C18:0) (G3PAT180), EC 2.3.1.15
   Glycerol 3-phosphate + Octadecanoyl-ACP (n-C18:0ACP) -> 1-octadecanoyl-sn-glycerol 3-phosphate + Acyl carrier protein  (cytosol)

81. Glycerol-3-phosphate acyltransferase (C18:1) (G3PAT181), EC 2.3.1.15
   Glycerol 3-phosphate + Cis-octadec-11-enoyl-[acyl-carrier protein] (n-C18:1) -> 1-octadec-11-enoyl-sn-glycerol 3-phosphate + Acyl carrier protein  (cytosol)

82. Glycerophosphodiester phosphodiesterase (Glycerophosphocholine) (GPDDA1pp), EC 3.1.4.46
   Sn-Glycero-3-phosphocholine + H2O -> Choline + Glycerol 3-phosphate + H+  (periplasm)
   Genes: glpQ [WP_082817364_1]

83. Glycerophosphodiester phosphodiesterase (Glycerophosphoserine) (GPDDA3), EC 3.1.4.46
   Glycerophosphoserine + H2O -> Glycerol 3-phosphate + H+ + L-Serine  (cytosol)
   Genes: A3224_RS03720 [WP_067151670_1] or glpQ [WP_082817364_1]

84. Glycerophosphodiester phosphodiesterase (Glycerophosphoserine) (GPDDA3pp), EC 3.1.4.46
   Glycerophosphoserine + H2O -> Glycerol 3-phosphate + H+ + L-Serine  (periplasm)
   Genes: glpQ [WP_082817364_1]

85. Glycerophosphodiester phosphodiesterase (Glycerophosphoglycerol) (GPDDA4), EC 3.1.4.46
   Glycerophosphoglycerol + H2O -> Glycerol + Glycerol 3-phosphate + H+  (cytosol)
   Genes: A3224_RS03720 [WP_067151670_1] or WP_067152048.1 or glpQ [WP_082817364_1]

86. Glycerophosphodiester phosphodiesterase (Glycerophosphoinositol) (GPDDA5), EC 3.1.4.44
   Sn-Glycero-3-phospho-1-inositol + H2O -> Glycerol 3-phosphate + H+ + Myo-Inositol  (cytosol)
   Genes: A3224_RS03720 [WP_067151670_1] or glpQ [WP_082817364_1]

87. Glycerophosphodiester phosphodiesterase (Glycerophosphoinositol) (GPDDA5pp), EC 3.1.4.44
   Sn-Glycero-3-phospho-1-inositol + H2O -> Glycerol 3-phosphate + H+ + Myo-Inositol  (periplasm)
   Genes: glpQ [WP_082817364_1]

88. Lysophospholipase L2 (2-acylglycerophosphoethanolamine, n-C16:0) (LPLIPAL2E160), EC 3.1.1.5
   2-Acyl-sn-glycero-3-phosphoethanolamine (n-C16:0) + H2O -> Sn-Glycero-3-phosphoethanolamine + H+ + Hexadecanoate (n-C16:0)  (cytosol)
   Genes: A3224_RS10015 [WP_067153990_1]

89. Glycerophosphodiester phosphodiesterase (Glycerophosphoethanolamine) (GPDDA2), EC 3.1.4.46
   Sn-Glycero-3-phosphoethanolamine + H2O -> Ethanolamine + Glycerol 3-phosphate + H+  (cytosol)
   Genes: A3224_RS03720 [WP_067151670_1] or WP_067152048.1 or WP_067157929.1 or glpQ [WP_082817364_1]

90. 2-acyl-glycerophospho-ethanolamine acyltransferase (n-C16:0) (2AGPEAT160), EC 2.3.1.40
   2-Acyl-sn-glycero-3-phosphoethanolamine (n-C16:0) + ATP + Hexadecanoate (n-C16:0) -> AMP + Phosphatidylethanolamine (dihexadecanoyl, n-C16:0) + Diphosphate  (cytosol)
   Genes: A3224_RS02925 [WP_067151246_1]

91. 2-acyl-glycerophospho-glycerol acyltransferase (n-C16:0) (2AGPGAT160)
   2-Acyl-sn-glycero-3-phosphoglycerol (n-C16:0) + ATP + Hexadecanoate (n-C16:0) -> AMP + Phosphatidylglycerol (dihexadecanoyl, n-C16:0) + Diphosphate  (cytosol)
   Genes: A3224_RS02925 [WP_067151246_1]

92. Lysophospholipase L2 (2-acylglycerophosphoethanolamine, n-C18:0) (LPLIPAL2E180), EC 3.1.1.5
   2-Acyl-sn-glycero-3-phosphoethanolamine (n-C18:0) + H2O -> Sn-Glycero-3-phosphoethanolamine + H+ + Octadecanoate (n-C18:0)  (cytosol)
   Genes: A3224_RS10015 [WP_067153990_1]

93. 2-acyl-glycerophospho-ethanolamine acyltransferase (n-C18:0) (2AGPEAT180), EC 2.3.1.40
   2-Acyl-sn-glycero-3-phosphoethanolamine (n-C18:0) + ATP + Octadecanoate (n-C18:0) -> AMP + Phosphatidylethanolamine (dioctadecanoyl, n-C18:0) + Diphosphate  (cytosol)
   Genes: A3224_RS02925 [WP_067151246_1]